Cysteine and methionine metabolism - Gordonia bronchialis
KEGG pathway gbr00270
Organism: Gordonia bronchialis (Prokaryotes > Bacteria > Actinomycetota > Gordonia)
The steps and any description are KEGG's general ones. This genome's genes are matched to them by orthology.
Class: Metabolism > Amino acid metabolism

## Methionine biosynthesis, aspartate => homoserine => methionine (module M00017, complete in this genome)
1. L-Aspartate => 4-Phospho-L-aspartate. ATP + L-Aspartate <=> ADP + 4-Phospho-L-aspartate (R00480, EC 2.7.2.4). Catalysed by aspartate kinase: Gbro_0462.
2. 4-Phospho-L-aspartate => L-Aspartate 4-semialdehyde. L-Aspartate 4-semialdehyde + Orthophosphate + NADP+ <=> 4-Phospho-L-aspartate + NADPH + H+ (R02291, EC 1.2.1.11). Catalysed by aspartate-semialdehyde dehydrogenase: Gbro_0463.
3. L-Aspartate 4-semialdehyde <=> L-Homoserine. L-Homoserine + NAD+ <=> L-Aspartate 4-semialdehyde + NADH + H+ (R01773, EC 1.1.1.3). Catalysed by homoserine dehydrogenase: Gbro_1901. Alternatively: L-Homoserine + NADP+ <=> L-Aspartate 4-semialdehyde + NADPH + H+ (R01775, EC 1.1.1.3). Catalysed by homoserine dehydrogenase: Gbro_1901.
4. L-Homoserine <=> O-Succinyl-L-homoserine. Succinyl-CoA + L-Homoserine <=> CoA + O-Succinyl-L-homoserine (R01777, EC 2.3.1.46). Catalysed by homoserine O-acetyltransferase/O-succinyltransferase: Gbro_1760, Gbro_2369.
5. O-Succinyl-L-homoserine => L-Cystathionine. O-Succinyl-L-homoserine + L-Cysteine <=> L-Cystathionine + Succinate (R03260, EC 2.5.1.48). Catalysed by cystathionine gamma-synthase: Gbro_1618.
6. From the product of step 3: L-Homoserine => O-Phospho-L-homoserine. ATP + L-Homoserine <=> ADP + O-Phospho-L-homoserine (R01771, EC 2.7.1.39). Catalysed by homoserine kinase: Gbro_1903.
7. O-Phospho-L-homoserine => L-Cystathionine. Reaction R13363. No gene is listed for this step.
8. L-Cystathionine => L-Homocysteine. L-Cystathionine + H2O <=> L-Homocysteine + Ammonia + Pyruvate (R01286, EC 4.4.1.13). Catalysed by cysteine-S-conjugate beta-lyase: Gbro_4791.
9. L-Homocysteine => L-Methionine. 5-Methyltetrahydrofolate + L-Homocysteine <=> Tetrahydrofolate + L-Methionine (R00946, EC 2.1.1.13). Catalysed by 5-methyltetrahydrofolate--homocysteine methyltransferase: Gbro_2445.

## Methionine degradation (module M00035, complete in this genome)
1. L-Methionine => S-Adenosyl-L-methionine. Orthophosphate + Diphosphate + S-Adenosyl-L-methionine <=> ATP + L-Methionine + H2O (R00177, EC 2.5.1.6). Catalysed by S-adenosylmethionine synthetase: Gbro_2348.
2. S-Adenosyl-L-methionine => S-Adenosyl-L-homocysteine. S-Adenosyl-L-methionine + DNA cytosine <=> S-Adenosyl-L-homocysteine + 5-Methylcytosine in DNA (R04858, EC 2.1.1.37). Catalysed by DNA (cytosine-5)-methyltransferase 1: Gbro_0361, Gbro_0534, Gbro_1453, Gbro_4922.
3. S-Adenosyl-L-homocysteine => L-Homocysteine. S-Adenosyl-L-homocysteine + H2O <=> Adenosine + L-Homocysteine (R00192, EC 3.13.2.1). Catalysed by adenosylhomocysteinase: Gbro_3640.
4. L-Serine + L-Homocysteine => L-Cystathionine. L-Serine + L-Homocysteine <=> L-Cystathionine + H2O (R01290, EC 4.2.1.22). Catalysed by cystathionine beta-synthase: Gbro_1617.

## Cysteine biosynthesis, serine => cysteine (module M00021, complete in this genome)
1. L-Serine <=> O-Acetyl-L-serine. L-Serine + Acetyl-CoA <=> O-Acetyl-L-serine + CoA (R00586, EC 2.3.1.30). Catalysed by serine O-acetyltransferase: Gbro_1064.
2. O-Acetyl-L-serine + Hydrogen sulfide => L-Cysteine. O-Acetyl-L-serine + Hydrogen sulfide <=> L-Cysteine + Acetate (R00897, EC 2.5.1.47). Catalysed by cysteine synthase: Gbro_1044.

## Further reactions
* S-Adenosylmethioninamine => 5'-Methylthioadenosine. S-Adenosylmethioninamine + Putrescine <=> 5'-Methylthioadenosine + Spermidine (R01920, EC 2.5.1.16). Catalysed by spermidine synthase: Gbro_0701.
* 5'-Methylthioadenosine => 5-Methylthio-D-ribose. 5'-Methylthioadenosine + H2O <=> Adenine + 5-Methylthio-D-ribose (R01401, EC 3.2.2.9). Catalysed by adenosylhomocysteine nucleosidase: Gbro_3399.
* 5'-Methylthioadenosine => S-Methyl-5-thio-D-ribose 1-phosphate. 5'-Methylthioadenosine + Orthophosphate <=> Adenine + S-Methyl-5-thio-D-ribose 1-phosphate (R01402, EC 2.4.2.28). Catalysed by purine-nucleoside/S-methyl-5'-thioadenosine phosphorylase / adenosine deaminase: Gbro_3013.
* S-Adenosyl-L-homocysteine => S-Ribosyl-L-homocysteine. S-Adenosyl-L-homocysteine + H2O <=> S-Ribosyl-L-homocysteine + Adenine (R00194, EC 3.2.2.9). Catalysed by adenosylhomocysteine nucleosidase: Gbro_3399.
* Methanethiol => L-Methionine. O-Acetyl-L-homoserine + Methanethiol <=> L-Methionine + Acetate (R00651, EC 2.5.1.49). Catalysed by O-acetylhomoserine (thiol)-lyase: Gbro_1761.
* L-Homoserine => O-Acetyl-L-homoserine. Acetyl-CoA + L-Homoserine <=> CoA + O-Acetyl-L-homoserine (R01776, EC 2.3.1.31). Catalysed by homoserine O-acetyltransferase/O-succinyltransferase: Gbro_1760, Gbro_2369.
* O-Acetyl-L-homoserine => L-Homocysteine. O-Acetyl-L-homoserine + Hydrogen sulfide <=> L-Homocysteine + Acetate (R01287, EC 2.5.1.49). Catalysed by O-acetylhomoserine (thiol)-lyase: Gbro_1761.
* O-Acetyl-L-homoserine => L-Homocysteine. O-Acetyl-L-homoserine + Thiosulfate + Thioredoxin + H+ <=> L-Homocysteine + Sulfite + Thioredoxin disulfide + Acetate (R02026). Catalysed by cystathionine gamma-synthase: Gbro_1618; O-acetylhomoserine (thiol)-lyase: Gbro_1761.
* O-Acetyl-L-homoserine => L-Cystathionine. O-Acetyl-L-homoserine + L-Cysteine <=> L-Cystathionine + Acetate (R03217, EC 2.5.1.48). Catalysed by cystathionine gamma-synthase: Gbro_1618.
* O-Succinyl-L-homoserine => 2-Oxobutanoate. O-Succinyl-L-homoserine + H2O <=> 2-Oxobutanoate + Succinate + Ammonia (R00999, EC 2.5.1.48). Catalysed by cystathionine gamma-synthase: Gbro_1618.
* 2-Oxobutanoate <=> (S)-2-Aminobutanoate. (S)-2-Aminobutanoate + 2-Oxoglutarate <=> 2-Oxobutanoate + L-Glutamate (R10991, EC 2.6.1.42). Catalysed by branched-chain amino acid aminotransferase: Gbro_3069.
* O-Succinyl-L-homoserine => L-Homocysteine. O-Succinyl-L-homoserine + Hydrogen sulfide <=> L-Homocysteine + Succinate (R01288, EC 2.5.1.48, 2.5.1.-). Catalysed by cystathionine gamma-synthase: Gbro_1618; O-succinylhomoserine sulfhydrylase: Gbro_4034.
* L-Cysteine <=> Pyruvate. L-Cysteine + H2O <=> Hydrogen sulfide + Pyruvate + Ammonia (R00782, EC 4.4.1.13, 4.4.1.28). Catalysed by cysteine-S-conjugate beta-lyase: Gbro_4791; L-cysteine desulfidase: Gbro_1044.
* Mercaptopyruvate => 3-Mercaptolactate. 3-Mercaptolactate + NAD+ <=> Mercaptopyruvate + NADH + H+ (R03104, EC 1.1.1.27). Catalysed by L-lactate dehydrogenase: Gbro_1116.
* Mercaptopyruvate => Pyruvate. Mercaptopyruvate + Thioredoxin <=> Hydrogen sulfide + Pyruvate + Thioredoxin disulfide (R03105, EC 2.8.1.2). Catalysed by thiosulfate/3-mercaptopyruvate sulfurtransferase: Gbro_1835, Gbro_3937, Gbro_4149.
* L-Cystine => Thiocysteine. L-Cystine + H2O <=> Pyruvate + Ammonia + Thiocysteine (R02408, EC 4.4.1.13). Catalysed by cysteine-S-conjugate beta-lyase: Gbro_4791.
* O-Phospho-L-serine <=> 3-Phosphonooxypyruvate. O-Phospho-L-serine + 2-Oxoglutarate <=> 3-Phosphonooxypyruvate + L-Glutamate (R04173, EC 2.6.1.52). Catalysed by phosphoserine aminotransferase: Gbro_1258.
* 3-Phosphonooxypyruvate <=> 3-Phospho-D-glycerate. 3-Phospho-D-glycerate + NAD+ <=> 3-Phosphonooxypyruvate + NADH + H+ (R01513, EC 1.1.1.95). Catalysed by D-3-phosphoglycerate dehydrogenase / 2-oxoglutarate reductase: Gbro_3225.
* O-Phospho-L-serine => L-Cysteine. O-Phospho-L-serine + Hydrogen sulfide <=> L-Cysteine + Orthophosphate (R07274, EC 2.5.1.47). Catalysed by cysteine synthase: Gbro_1044.
* O-Phospho-L-serine => S-Sulfo-L-cysteine. O-Phospho-L-serine + Thiosulfate <=> S-Sulfo-L-cysteine + Orthophosphate (R12092, EC 2.8.5.1). Catalysed by S-sulfo-L-cysteine synthase (3-phospho-L-serine-dependent): Gbro_2603.
* (2R)-3-Sulfolactate <=> 3-Sulfopyruvate. (2R)-3-Sulfolactate + NAD+ <=> 3-Sulfopyruvate + NADH + H+ (R07136, EC 1.1.1.37). Catalysed by malate dehydrogenase: Gbro_2783.

## Modules complete in this genome
* Cysteine biosynthesis, serine => cysteine (M00021)
* Methionine degradation (M00035)
* Methionine biosynthesis, aspartate => homoserine => methionine (M00017)
